A KEGG organism pathway
Organism: Sulfitobacter rhodophyticola (Prokaryotes > Bacteria > Alphaproteobacteria > Sulfitobacter)
The steps and any description are KEGG's general ones. This genome's genes are matched to them by orthology.
Only part of this genome's gene assignments is listed here.

Reactions:
Enzyme N6-(dihydrolipoyl)lysine => Enzyme N6-(lipoyl)lysine. Enzyme N6-(dihydrolipoyl)lysine + NAD+ <=> Enzyme N6-(lipoyl)lysine + NADH + H+ (R07618, EC 1.8.1.4). Catalysed by dihydrolipoyl dehydrogenase: lpdA (AB4X18_03455), lpdA (AB4X18_10425).
3-Methylcrotonyl-CoA => 3-Methylglutaconyl-CoA. ATP + 3-Methylcrotonyl-CoA + HCO3- <=> ADP + Orthophosphate + 3-Methylglutaconyl-CoA (R04138, EC 6.4.1.4). Catalysed by 3-methylcrotonyl-CoA carboxylase beta subunit: AB4X18_07100.
(R)-Methylmalonyl-CoA <=> Succinyl-CoA (R00833, EC 5.4.99.2). Catalysed by methylmalonyl-CoA mutase: scpA (AB4X18_07565).
(S)-3-Hydroxyisobutyrate <=> (S)-Methylmalonate semialdehyde. (S)-3-Hydroxyisobutyrate + NAD+ <=> (S)-Methylmalonate semialdehyde + NADH + H+ (R05066, EC 1.1.1.31). Catalysed by 3-hydroxyisobutyrate dehydrogenase: mmsB (AB4X18_03480).

Name of this pathway: Valine, leucine and isoleucine degradation - Sulfitobacter rhodophyticola
KEGG pathway srhd00280
Class: Metabolism > Amino acid metabolism
